# Lysine biosynthesis - Methanococcus aeolicus
KEGG pathway mae00300
Organism: Methanococcus aeolicus (Prokaryotes > Archaea > Methanobacteriota > Methanococcus)
Genes are placed on KEGG's reference pathway by orthology. The organism may not use every step.
Class: Metabolism > Amino acid metabolism

[Lysine biosynthesis, DAP aminotransferase pathway, aspartate => lysine (module M00527, complete in this genome)]
1. L-Aspartate => 4-Phospho-L-aspartate. ATP + L-Aspartate <=> ADP + 4-Phospho-L-aspartate (R00480, EC 2.7.2.4). Catalysed by aspartate kinase: Maeo_0676.
2. 4-Phospho-L-aspartate => L-Aspartate 4-semialdehyde. L-Aspartate 4-semialdehyde + Orthophosphate + NADP+ <=> 4-Phospho-L-aspartate + NADPH + H+ (R02291, EC 1.2.1.11). Catalysed by aspartate-semialdehyde dehydrogenase: Maeo_1369.
3. L-Aspartate 4-semialdehyde => (2S,4S)-4-Hydroxy-2,3,4,5-tetrahydrodipicolinate. L-Aspartate 4-semialdehyde + Pyruvate <=> (2S,4S)-4-Hydroxy-2,3,4,5-tetrahydrodipicolinate + H2O (R10147, EC 4.3.3.7). Catalysed by 4-hydroxy-tetrahydrodipicolinate synthase: Maeo_0908.
4. (2S,4S)-4-Hydroxy-2,3,4,5-tetrahydrodipicolinate => 2,3,4,5-Tetrahydrodipicolinate. 2,3,4,5-Tetrahydrodipicolinate + NAD+ + H2O <=> (2S,4S)-4-Hydroxy-2,3,4,5-tetrahydrodipicolinate + NADH + H+ (R04198, EC 1.17.1.8). Catalysed by 4-hydroxy-tetrahydrodipicolinate reductase: Maeo_0670. Alternatively: 2,3,4,5-Tetrahydrodipicolinate + NADP+ + H2O <=> (2S,4S)-4-Hydroxy-2,3,4,5-tetrahydrodipicolinate + NADPH + H+ (R04199, EC 1.17.1.8). Catalysed by 4-hydroxy-tetrahydrodipicolinate reductase: Maeo_0670.
5. 2,3,4,5-Tetrahydrodipicolinate <=> LL-2,6-Diaminoheptanedioate. LL-2,6-Diaminoheptanedioate + 2-Oxoglutarate <=> 2,3,4,5-Tetrahydrodipicolinate + L-Glutamate + H2O (R07613, EC 2.6.1.83). Catalysed by LL-diaminopimelate aminotransferase: Maeo_1494.
6. LL-2,6-Diaminoheptanedioate <=> meso-2,6-Diaminoheptanedioate (R02735, EC 5.1.1.7). Catalysed by diaminopimelate epimerase: Maeo_0204.
7. meso-2,6-Diaminoheptanedioate => L-Lysine. meso-2,6-Diaminoheptanedioate <=> L-Lysine + CO2 (R00451, EC 4.1.1.20). Catalysed by diaminopimelate decarboxylase: Maeo_0207.

[Lysine biosynthesis, succinyl-DAP pathway, aspartate => lysine (module M00016, partly present)]
1. L-Aspartate => 4-Phospho-L-aspartate. Reaction R00480 (Maeo_0676), as in step 1 of module M00527.
2. 4-Phospho-L-aspartate => L-Aspartate 4-semialdehyde. Reaction R02291 (Maeo_1369), as in step 2 of module M00527.
3. L-Aspartate 4-semialdehyde => (2S,4S)-4-Hydroxy-2,3,4,5-tetrahydrodipicolinate. Reaction R10147 (Maeo_0908), as in step 3 of module M00527.
4. (2S,4S)-4-Hydroxy-2,3,4,5-tetrahydrodipicolinate => 2,3,4,5-Tetrahydrodipicolinate. Reaction R04198 (Maeo_0670), as in step 4 of module M00527. Alternatively: Reaction R04199 (Maeo_0670), as in step 4 of module M00527.
5. 2,3,4,5-Tetrahydrodipicolinate => N-Succinyl-2-L-amino-6-oxoheptanedioate. Reaction R04365. No gene is listed for this step.
6. N-Succinyl-2-L-amino-6-oxoheptanedioate <=> N-Succinyl-LL-2,6-diaminoheptanedioate. N-Succinyl-LL-2,6-diaminoheptanedioate + 2-Oxoglutarate <=> N-Succinyl-2-L-amino-6-oxoheptanedioate + L-Glutamate (R04475, EC 2.6.1.17). Catalysed by acetylornithine/N-succinyldiaminopimelate aminotransferase: Maeo_0640.
7. N-Succinyl-LL-2,6-diaminoheptanedioate => LL-2,6-Diaminoheptanedioate. N-Succinyl-LL-2,6-diaminoheptanedioate + H2O <=> Succinate + LL-2,6-Diaminoheptanedioate (R02734, EC 3.5.1.18). Catalysed by succinyl-diaminopimelate desuccinylase: Maeo_0836.
8. LL-2,6-Diaminoheptanedioate <=> meso-2,6-Diaminoheptanedioate. Reaction R02735 (Maeo_0204), as in step 6 of module M00527.
9. meso-2,6-Diaminoheptanedioate => L-Lysine. Reaction R00451 (Maeo_0207), as in step 7 of module M00527.

[Further reactions]
  2-Oxoglutarate + Acetyl-CoA => (R)-2-Hydroxybutane-1,2,4-tricarboxylate. Acetyl-CoA + H2O + 2-Oxoglutarate <=> (R)-2-Hydroxybutane-1,2,4-tricarboxylate + CoA (R00271, EC 2.3.3.14). Catalysed by methanogen homocitrate synthase: Maeo_0994.
  (R)-2-Hydroxybutane-1,2,4-tricarboxylate <=> (Z)-But-1-ene-1,2,4-tricarboxylate. (R)-2-Hydroxybutane-1,2,4-tricarboxylate <=> (Z)-But-1-ene-1,2,4-tricarboxylate + H2O (R03444, EC 4.2.1.114). Catalysed by methanogen homoaconitase large subunit: Maeo_0311; methanogen homoaconitase small subunit: Maeo_0652.
  (Z)-But-1-ene-1,2,4-tricarboxylate <=> Homoisocitrate. Homoisocitrate <=> (Z)-But-1-ene-1,2,4-tricarboxylate + H2O (R04371, EC 4.2.1.114). Catalysed by methanogen homoaconitase large subunit: Maeo_0311; methanogen homoaconitase small subunit: Maeo_0652.
  Homoisocitrate <=> 2-Oxoadipate. Homoisocitrate + NAD+ <=> 2-Oxoadipate + CO2 + NADH + H+ (R01934, EC 1.1.1.87). Catalysed by methanogen homoisocitrate dehydrogenase: Maeo_1484.
  L-Homoserine <=> L-Aspartate 4-semialdehyde. L-Homoserine + NAD+ <=> L-Aspartate 4-semialdehyde + NADH + H+ (R01773, EC 1.1.1.3). Catalysed by homoserine dehydrogenase: Maeo_1209.
  L-Homoserine <=> L-Aspartate 4-semialdehyde. L-Homoserine + NADP+ <=> L-Aspartate 4-semialdehyde + NADPH + H+ (R01775, EC 1.1.1.3). Catalysed by homoserine dehydrogenase: Maeo_1209.

[Compounds on the reference map, across all species]
Acetyl-CoA; 2-Oxoglutarate; L-Lysine; L-Aspartate; L-Homoserine; 2-Oxoadipate; L-Aspartate 4-semialdehyde; N6-(L-1,3-Dicarboxypropyl)-L-lysine; LL-2,6-Diaminoheptanedioate; meso-2,6-Diaminoheptanedioate; L-2-Aminoadipate; (R)-2-Hydroxybutane-1,2,4-tricarboxylate; 4-Phospho-L-aspartate; L-2-Amino-6-oxoheptanedioate; 2,3,4,5-Tetrahydrodipicolinate; (Z)-But-1-ene-1,2,4-tricarboxylate; L-2-Aminoadipate 6-semialdehyde; N6-Acetyl-LL-2,6-diaminoheptanedioate; N-Succinyl-LL-2,6-diaminoheptanedioate; N-Succinyl-2-L-amino-6-oxoheptanedioate; UDP-N-acetylmuramoyl-L-alanyl-gamma-D-glutamyl-meso-2,6-diaminopimelate; UDP-N-acetylmuramoyl-L-alanyl-D-glutamyl-6-carboxy-L-lysyl-D-alanyl-D-alanine; alpha-Aminoadipoyl-S-acyl enzyme; N-Acetyl-L-2-amino-6-oxopimelate; L-2-Aminoadipate adenylate; Homoisocitrate; L-Pyrrolysine; LysW-gamma-L-alpha-aminoadipate; LysW-gamma-L-alpha-aminoadipyl 6-phosphate; LysW-gamma-L-alpha-aminoadipate 6-semialdehyde; LysW-gamma-L-lysine; (2S,4S)-4-Hydroxy-2,3,4,5-tetrahydrodipicolinate; (2R,3R)-3-Methylornithine; (2R,3R)-3-Methylornithinyl-N6-lysine; (2R,3R)-3-Methylglutamyl-5-semialdehyde-N6-lysine

[Modules complete in this genome]
  Lysine biosynthesis, DAP aminotransferase pathway, aspartate => lysine (M00527)
  2-Oxocarboxylic acid chain extension, 2-oxoglutarate => 2-oxoadipate => 2-oxopimelate => 2-oxosuberate (M00608)

[Related pathways]
  Glycolysis / Gluconeogenesis; Citrate cycle (TCA cycle); Alanine, aspartate and glutamate metabolism; Glycine, serine and threonine metabolism; Lysine degradation; Pyruvate metabolism
